One subsystem of EMBL GEMs Paenarthrobacter aurescens TC1, a genome-scale metabolic model of Paenarthrobacter aurescens TC1: 6 reactions and 6 genes.
The model file names no subsystems; reactions are grouped by the subsystem or pathway that their identifiers have in BiGG, VMH, KEGG or MetaCyc, so a group may be only a fragment of its pathway.

1. Acetyl CoA C acyltransferase  decanoyl CoA, EC 2.3.1.16
   Acetyl-CoA + Decanoyl CoA <=> 3-Oxododecanoyl-CoA + CoA  (cytosol)
   Genes: WP_011774008.1

2. Acetyl CoA C acyltransferase  dodecanoyl CoA
   Acetyl-CoA + Dodecanoyl CoA n C120CoA <=> 3-Oxotetradecanoyl-CoA + CoA  (cytosol)
   Genes: WP_011774008.1

3. Acyl CoA dehydrogenase  2 methylbutnoyl CoA, EC 1.3.99.2
   O2 + 2 2-Methylbutanoyl-CoA => 2 H2O + 2 Trans-2-Methylbut-2-enoyl-CoA  (cytosol)
   Genes: WP_011774242.1 or WP_011774831.1

4. Acyl CoA dehydrogenase  decanoyl CoA, EC 1.1.1, 1.3.99.3
   NAD+ + Decanoyl CoA <=> Trans-Dec-2-enoyl-CoA + H+ + NADH  (cytosol)
   Genes: WP_011776377.1

5. Acyl CoA dehydrogenase  dodecanoyl CoA
   NAD+ + Dodecanoyl CoA n C120CoA <=> H+ + NADH + Trans Dodec 2 enoyl CoA  (cytosol)
   Genes: WP_011776377.1

6. B-ketoacyl synthetase (n-C14:0), EC 2.3.1.41
   Acetyl-CoA + 17 H+ + 6 Malonyl-CoA + 12 NADPH => 6 CO2 + 7 CoA + 5 H2O + 12 NADP+ + Tetradecanoate (n-C14:0)  (cytosol)
   Genes: WP_011774687.1 and WP_043806151.1

Genes: WP_011774008.1, WP_011774242.1, WP_011774831.1, WP_011776377.1, WP_011774687.1, WP_043806151.1

Subsystem: Lipids